A KEGG organism pathway
Organism: Stenotrophomonas pavanii (Prokaryotes > Bacteria > other Gammaproteobacteria > Stenotrophomonas)
Derived from the reference map by orthology, which does not show that the pathway is active here.
Only part of this genome's gene assignments is listed here.

Reaction sequence 1
1. Choline => Betaine aldehyde. Choline + Acceptor <=> Betaine aldehyde + Reduced acceptor (R01025, EC 1.1.99.1). Catalysed by choline dehydrogenase: betA (STNY_R19310).
2. Betaine aldehyde => Betaine. Betaine aldehyde + NAD+ + H2O <=> Betaine + NADH + 2 H+ (R02565, EC 1.2.1.8). Catalysed by betaine-aldehyde dehydrogenase: betB (STNY_R19320). Alternatively: Betaine aldehyde + NADP+ + H2O <=> Betaine + NADPH + 2 H+ (R02566, EC 1.2.1.8). Catalysed by betaine-aldehyde dehydrogenase: betB.

Reaction sequence 2
1. L-Serine + L-Homocysteine => L-Cystathionine. L-Serine + L-Homocysteine <=> L-Cystathionine + H2O (R01290, EC 4.2.1.22). Catalysed by cystathionine beta-synthase: STNY_R05550.
2. L-Cystathionine => L-Cysteine. L-Cystathionine + H2O <=> L-Cysteine + Ammonia + 2-Oxobutanoate (R01001, EC 4.4.1.1). Catalysed by cystathionine gamma-lyase: STNY_R05560.

Reaction sequence 3 (genes listed for only part of it)
1. Tetrahydrofolate <=> 5,10-Methylenetetrahydrofolate. 5,10-Methylenetetrahydrofolate + Glycine + H2O <=> Tetrahydrofolate + L-Serine (R00945, EC 2.1.2.1). Catalysed by glycine hydroxymethyltransferase: STNY_R06400.
2. 5,10-Methylenetetrahydrofolate <=> 5,10-Methenyltetrahydrofolate. 5,10-Methylenetetrahydrofolate + NADP+ <=> 5,10-Methenyltetrahydrofolate + NADPH (R01220, EC 1.5.1.5). Catalysed by methylenetetrahydrofolate dehydrogenase (NADP+) / methenyltetrahydrofolate cyclohydrolase: folD (STNY_R17900).
3. 5,10-Methenyltetrahydrofolate <=> 10-Formyltetrahydrofolate. 5,10-Methenyltetrahydrofolate + H2O <=> 10-Formyltetrahydrofolate + H+ (R01655, EC 3.5.4.9). Catalysed by methylenetetrahydrofolate dehydrogenase (NADP+) / methenyltetrahydrofolate cyclohydrolase: folD.
4. 10-Formyltetrahydrofolate <=> Tetrahydrofolate. Reaction R00943.

Further reactions
  S-Adenosyl-L-homocysteine => L-Homocysteine. S-Adenosyl-L-homocysteine + H2O <=> Adenosine + L-Homocysteine (R00192, EC 3.13.2.1). Catalysed by adenosylhomocysteinase: STNY_R06960.
  Tetrahydrofolate <=> 5,10-Methylenetetrahydrofolate. [Protein]-S8-aminomethyldihydrolipoyllysine + Tetrahydrofolate <=> Dihydrolipoylprotein + 5,10-Methylenetetrahydrofolate + Ammonia (R04125, EC 2.1.2.10). Catalysed by glycine cleavage system T protein (aminomethyltransferase): gcvT (STNY_R32440).
  5,10-Methenyltetrahydrofolate => Folinic acid. Folinic acid <=> 5,10-Methenyltetrahydrofolate + H2O (R02300, EC 2.1.2.10). Catalysed by glycine cleavage system T protein (aminomethyltransferase): gcvT.
  10-Formyltetrahydrofolate => Tetrahydrofolate. 10-Formyltetrahydrofolate + H2O <=> Formate + Tetrahydrofolate (R00944, EC 3.5.1.10). Catalysed by formyltetrahydrofolate deformylase: purU (STNY_R02540).
  10-Formyltetrahydrofolate <=> Tetrahydrofolate. 10-Formyltetrahydrofolate + 1-(5'-Phosphoribosyl)-5-amino-4-imidazolecarboxamide <=> Tetrahydrofolate + 1-(5'-Phosphoribosyl)-5-formamido-4-imidazolecarboxamide (R04560, EC 2.1.2.3). Catalysed by phosphoribosylaminoimidazolecarboxamide formyltransferase / IMP cyclohydrolase: purH (STNY_R38550).

Other genes on the map
  gcvP (STNY_R31720): aminomethyl-transferring glycine dehydrogenase [K00281; EC 1.4.4.2]
  lpdA (STNY_R28210): dihydrolipoyl dehydrogenase [K00382; EC 1.8.1.4]
  lpdA (STNY_R37350): dihydrolipoyl dehydrogenase [K00382; EC 1.8.1.4]
  gcvH (STNY_R32430): glycine cleavage system protein GcvH [K02437]

The pathway described above: One carbon pool by folate - Stenotrophomonas pavanii
KEGG pathway spaq00670
Class: Metabolism > Metabolism of cofactors and vitamins

Modules complete in this genome
  Cysteine biosynthesis, homocysteine + serine => cysteine (M00338)
  Betaine biosynthesis, choline => betaine (M00555)
  Glycine cleavage system (M00621)
